L-proline biosynthesis in Peptoniphilus asaccharolyticus DSM 20463

Class: Amino-acid biosynthesis. Proteins placed by automatic annotation (unreviewed entries).

Sub-pathway: L-glutamate 5-semialdehyde from L-glutamate
Step 1 of 2: glutamate 5-kinase (EC 2.7.2.11). Genes: proB (SAMN00017477_0716, A0A1W1UUZ6)
  L-glutamate + ATP = L-glutamyl 5-phosphate + ADP [RHEA:14877]
Step 2 of 2: glutamate-5-semialdehyde dehydrogenase (EC 1.2.1.41). Genes: proA (SAMN00017477_0715, A0A1W1UUU4)
  L-glutamate 5-semialdehyde + phosphate + NADP(+) = L-glutamyl 5-phosphate + NADPH + H(+) [RHEA:19541]

Sub-pathway: L-proline from L-glutamate 5-semialdehyde
Step 1 of 1: pyrroline-5-carboxylate reductase (EC 1.5.1.2). Genes: proC (SAMN00017477_1281, A0A1W1V3I1)
  L-proline + NADP(+) = (S)-1-pyrroline-5-carboxylate + NADPH + 2 H(+) [RHEA:14109]
  L-proline + NAD(+) = (S)-1-pyrroline-5-carboxylate + NADH + 2 H(+) [RHEA:14105]
